Pathway: Styrene degradation - Mucilaginibacter aureus
KEGG pathway maue00643
Organism: Mucilaginibacter aureus (Prokaryotes > Bacteria > Bacteroidota > Mucilaginibacter)
Genes are placed on KEGG's reference pathway by orthology. The organism may not use every step.
Only part of this genome's gene assignments is listed here.
Class: Metabolism > Xenobiotics biodegradation and metabolism

## Reactions
- 3-Vinylcatechol => 2-Hydroxy-6-oxoocta-2,4,7-trienoate. 3-Vinylcatechol + Oxygen <=> 2-Hydroxy-6-oxoocta-2,4,7-trienoate (R05404, EC 1.13.11.2). Catalysed by catechol 2,3-dioxygenase: ACFGVR_12910.
